Pentose phosphate pathway in Mahella australiensis 50-1 BON

Genome GCF_000213255.1 (Clostridia); 4 of 8 orthologous groups present.

- Pgl, 6-phosphogluconolactonase (COG0363; EC 3.1.1.31): MAHAU_RS10255 (WP_013781661.1, 252 aa)
  6-phospho-D-glucono-1,5-lactone + H2O = 6-phospho-D-gluconate + H(+)
- Rpe, Ribulose-5-phosphate 3-epimerase (COG0036; EC 5.1.3.1): MAHAU_RS04935 (WP_013780619.1, 222 aa), MAHAU_RS08800 (WP_013781376.1, 224 aa)
  D-ribulose 5-phosphate = D-xylulose 5-phosphate
- RpiB, Ribose 5-phosphate isomerase B (COG0698; EC 5.3.1.6): MAHAU_RS01210 (WP_216086266.1, 158 aa), MAHAU_RS08795 (WP_013781375.1, 147 aa)
  aldehydo-D-ribose 5-phosphate = D-ribulose 5-phosphate
- TalB, Transaldolase (COG0176; EC 2.2.1.2): MAHAU_RS01240 (WP_013779906.1, 216 aa), MAHAU_RS13580 (WP_013782297.1, 358 aa)
  D-sedoheptulose 7-phosphate + D-glyceraldehyde 3-phosphate = D-erythrose 4-phosphate + beta-D-fructose 6-phosphate
Not found in this genome: Zwf (COG0364), Gnd (COG0362), RpiA (COG0120), TktA (COG0021)
